Methionine and cysteine metabolism in Lactobacillus delbrueckii subsp delbrueckii DSM 20074
Subsystem of AGORA2 Lactobacillus delbrueckii subsp delbrueckii DSM 20074, a genome-scale metabolic model of Lactobacillus delbrueckii subsp delbrueckii DSM 20074, version 2.01. It holds 13 reactions and 10 genes.
Reactions are grouped by the subsystem they have in other AGORA2 strains.

1. Cysteine Desulfhydrase, EC 4.4.1.1
   L-cysteine + H2O -> Hydrogen sulfide + Ammonium + Pyruvate  (cytoplasm)
   Genes: Lactobacillus_delbrueckii_subsp_delbrueckii_DSM_20074.RAST.CDS.860
   MetaNetX MNXR82085

2. homoserine O-succinyltransferase, EC 2.3.1.46
   L-homoserine + Succinyl-CoA -> CoA + O-Succinyl-L-homoserine  (cytoplasm)
   Genes: Lactobacillus_delbrueckii_subsp_delbrueckii_DSM_20074.RAST.CDS.619 or Lactobacillus_delbrueckii_subsp_delbrueckii_DSM_20074.RAST.CDS.618
   MetaNetX MNXR3051

3. O-succinylhomoserine lyase reversible, EC 4.2.99.9
   L-cysteine + O-Succinyl-L-homoserine <-> L-cystathionine + H+ + Succinate  (cytoplasm)
   Genes: Lactobacillus_delbrueckii_subsp_delbrueckii_DSM_20074.RAST.CDS.859
   MetaNetX MNXR15065

4. cystathionine b-lyase, EC 4.4.1.8
   L-cystathionine + H2O -> L-homocysteine + Ammonium + Pyruvate  (cytoplasm)
   Genes: Lactobacillus_delbrueckii_subsp_delbrueckii_DSM_20074.RAST.CDS.860
   MetaNetX MNXR93712

5. Adenosylhomocysteinase, EC 3.3.1.1
   S-Adenosyl-L-homocysteine + H2O <-> Adenosine + L-homocysteine  (cytoplasm)
   Genes: Lactobacillus_delbrueckii_subsp_delbrueckii_DSM_20074.RAST.CDS.1093
   MetaNetX MNXR578

6. homocysteine S-methyltransferase, EC 2.1.1.10
   S-Adenosyl-L-methionine + L-homocysteine -> S-Adenosyl-L-homocysteine + H+ + L-methionine  (cytoplasm)
   Genes: Lactobacillus_delbrueckii_subsp_delbrueckii_DSM_20074.RAST.CDS.1813
   MetaNetX MNXR2929

7. S-adenosylhomocysteine nucleosidase reversible, EC 3.2.2.9
   S-Adenosyl-L-homocysteine + H2O <-> Adenine + S-Ribosyl-L-homocysteine  (cytoplasm)
   Genes: Lactobacillus_delbrueckii_subsp_delbrueckii_DSM_20074.RAST.CDS.263 and Lactobacillus_delbrueckii_subsp_delbrueckii_DSM_20074.RAST.CDS.263
   MetaNetX MNXR579

8. S-ribosylhomocysteine cleavage enzyme, EC 4.4.1.21
   S-Ribosyl-L-homocysteine -> 4,5-dihydroxy-2,3-pentanedione + L-homocysteine  (cytoplasm)
   Genes: Lactobacillus_delbrueckii_subsp_delbrueckii_DSM_20074.RAST.CDS.1631
   MetaNetX MNXR4623

9. Homocysteine Methyltransferase, EC 2.1.1.10
   L-homocysteine + S-Methyl-L-methionine -> H+ + 2 L-methionine  (cytoplasm)
   Genes: Lactobacillus_delbrueckii_subsp_delbrueckii_DSM_20074.RAST.CDS.1813
   MetaNetX MNXR2930

10. Methionine Adenosyltransferase, EC 2.5.1.6
   ATP + H2O + L-methionine -> S-Adenosyl-L-methionine + phosphate + Diphosphate  (cytoplasm)
   Genes: Lactobacillus_delbrueckii_subsp_delbrueckii_DSM_20074.RAST.CDS.994
   Rhea 21083; KEGG R00177; MetaNetX MNXR101407

11. L-methionine-S-oxide reductase, reversible, EC 1.8.4.13, 1.8.4.14
   L-Methionine Sulfoxide + Reduced thioredoxin <-> H2O + L-methionine + Oxidized thioredoxin  (cytoplasm)
   Genes: Lactobacillus_delbrueckii_subsp_delbrueckii_DSM_20074.RAST.CDS.184
   MetaNetX MNXR83306

12. O-succinylhomoserine lyase (elimination), reversible, EC 4.2.99.9
   H2O + O-Succinyl-L-homoserine <-> 2-Oxobutanoate + H+ + Ammonium + Succinate  (cytoplasm)
   Genes: Lactobacillus_delbrueckii_subsp_delbrueckii_DSM_20074.RAST.CDS.859
   MetaNetX MNXR84197

13. O-Acetyl-L-homoserine succinate-lyase (adding cysteine), EC 2.5.1.48
   O-Acetyl-L-homoserine + L-cysteine -> Acetate + L-cystathionine + H+  (cytoplasm)
   Genes: Lactobacillus_delbrueckii_subsp_delbrueckii_DSM_20074.RAST.CDS.859
   MetaNetX MNXR79604